L-arginine biosynthesis in Methanosarcina barkeri 3

Class: Amino-acid biosynthesis. Proteins placed by automatic annotation (unreviewed entries).

Sub-pathway: L-ornithine and N-acetyl-L-glutamate from L-glutamate and N(2)-acetyl-L-ornithine (cyclic)
Step 1 of 1: glutamate N-acetyltransferase (EC 2.3.1.35). Genes: argJ (MSBR3_2517, A0A0E3WZ59)
  N(2)-acetyl-L-ornithine + L-glutamate = N-acetyl-L-glutamate + L-ornithine [RHEA:15349]

Sub-pathway: N(2)-acetyl-L-ornithine from L-glutamate
Step 2 of 4: acetylglutamate kinase (EC 2.7.2.8). Genes: argB (MSBR3_3386, A0A0E3WY43)
  N-acetyl-L-glutamate + ATP = N-acetyl-L-glutamyl 5-phosphate + ADP [RHEA:14629]
Step 3 of 4: N-acetyl-gamma-glutamyl-phosphate reductase (EC 1.2.1.38). Genes: argC (MSBR3_2519, A0A0E3SNB7)
  N-acetyl-L-glutamate 5-semialdehyde + phosphate + NADP(+) = N-acetyl-L-glutamyl 5-phosphate + NADPH + H(+) [RHEA:21588]
Step 4 of 4: acetylornithine transaminase (EC 2.6.1.11). Genes: argD (MSBR3_2307, A0A0E3WXE4)
  N(2)-acetyl-L-ornithine + 2-oxoglutarate = N-acetyl-L-glutamate 5-semialdehyde + L-glutamate [RHEA:18049]

Sub-pathway: carbamoyl phosphate from bicarbonate
Step 1 of 1: carbamoyl-phosphate synthase (glutamine-hydrolyzing) (EC 6.3.5.5). Genes: carA (MSBR3_1114, A0A0E3SL05)
  hydrogencarbonate + L-glutamine + 2 ATP + H2O = carbamoyl phosphate + L-glutamate + 2 ADP + phosphate + 2 H(+) [RHEA:18633]
  L-glutamine + H2O = L-glutamate + NH4(+) [RHEA:15889]
Step 1 of 1: carbamoyl-phosphate synthase (glutamine-hydrolyzing) (EC 6.3.5.5); carbamoyl-phosphate synthase (ammonia) (EC 6.3.4.16). Genes: carB (MSBR3_1113, A0A0E3SJB7)
  hydrogencarbonate + L-glutamine + 2 ATP + H2O = carbamoyl phosphate + L-glutamate + 2 ADP + phosphate + 2 H(+) [RHEA:18633]
  hydrogencarbonate + NH4(+) + 2 ATP = carbamoyl phosphate + 2 ADP + phosphate + 2 H(+) [RHEA:18029]

Sub-pathway: L-arginine from L-ornithine and carbamoyl phosphate
Step 2 of 3: argininosuccinate synthase (EC 6.3.4.5). Genes: argG (MSBR3_1112, A0A0E3WWE6)
  L-citrulline + L-aspartate + ATP = 2-(N(omega)-L-arginino)succinate + AMP + diphosphate + H(+) [RHEA:10932]
Step 3 of 3: argininosuccinate lyase (EC 4.3.2.1). Genes: argH (MSBR3_1379, A0A0E3SLC3)
  2-(N(omega)-L-arginino)succinate = fumarate + L-arginine [RHEA:24020]

Not placed at a step:
Other members. Genes: MSBR3_1099 (A0A0E3SKZ7), MSBR3_1109 (A0A0E3SL02)
